Pathway: Selenocompound metabolism - Malassezia restricta
KEGG pathway mrt00450
Organism: Malassezia restricta (Eukaryotes > Fungi > Basidiomycetes > Malasseziomycetes)
Projected from a reference pathway through KEGG orthologs, so not all of it need apply to this organism.
Class: Metabolism > Metabolism of other amino acids

Reactions
* Selenate => Adenylyl selenate. ATP + Selenate <=> Diphosphate + Adenylyl selenate (R04929, EC 2.7.7.4). Catalysed by sulfate adenylyltransferase: MRET_0714.
* L-Selenocysteine => L-Selenocystathionine. O-Phosphorylhomoserine + L-Selenocysteine <=> L-Selenocystathionine + Orthophosphate (R04944, EC 2.5.1.48). Catalysed by cystathionine gamma-synthase: MRET_2354.
* Selenohomocysteine => L-Selenomethionine. Selenohomocysteine + 5-Methyltetrahydropteroyltri-L-glutamate <=> L-Selenomethionine + Tetrahydropteroyltri-L-glutamate (R09365, EC 2.1.1.14). Catalysed by 5-methyltetrahydropteroyltriglutamate--homocysteine methyltransferase: MRET_2837.
* L-Selenomethionine => Selenomethionyl-tRNA(Met). ATP + L-Selenomethionine + tRNA(Met) <=> AMP + Diphosphate + Selenomethionyl-tRNA(Met) (R04773, EC 6.1.1.10). Catalysed by methionyl-tRNA synthetase: MRET_2243, MRET_4301.
* L-Selenocysteine => L-Selenocystathionine. O-Succinyl-L-homoserine + L-Selenocysteine <=> L-Selenocystathionine + Succinate (R04946, EC 2.5.1.48). Catalysed by cystathionine gamma-synthase: MRET_2354.
* Selenite => Hydrogen selenide. Hydrogen selenide + 3 NADP+ + 3 H2O <=> Selenite + 3 NADPH + 5 H+ (R03596, EC 1.8.1.9). Catalysed by thioredoxin reductase (NADPH): MRET_4116.
* Methylselenic acid => Methaneselenol. 2 NADPH + 2 H+ + Methylselenic acid <=> 2 NADP+ + 2 H2O + Methaneselenol (R09372, EC 1.8.1.9). Catalysed by thioredoxin reductase (NADPH): MRET_4116.
